L-tryptophan degradation via kynurenine pathway in Roseibium alexandrii DFL-11

Class: Amino-acid degradation. Proteins placed by automatic annotation (unreviewed entries).

Sub-pathway: L-kynurenine from L-tryptophan
Step 1 of 2: tryptophan 2,3-dioxygenase (EC 1.13.11.11). Genes: kynA (SADFL11_4615, A0A5E8H5Q4)
  L-tryptophan + O2 = N-formyl-L-kynurenine [RHEA:24536]
